One subsystem of EMBL GEMs Hylemonella gracilis ATCC 19624, a genome-scale metabolic model of Hylemonella gracilis ATCC 19624: 4 reactions and 4 genes.
The model file names no subsystems; reactions are grouped by the subsystem or pathway that their identifiers have in BiGG, VMH, KEGG or MetaCyc, so a group may be only a fragment of its pathway.

1. Methylglyoxal synthase, EC 4.2.3.3
   Dihydroxyacetone phosphate -> Methylglyoxal + Phosphate  (cytosol)
   Genes: none (spontaneous)

2. Aldose reductase (methylglyoxal), EC 1.1.1.-
   H+ + Methylglyoxal + NADPH -> Acetol + NADP+  (cytosol)
   Genes: WP_006297756.1 or WP_006297959.1

3. Lactoylglutathione lyase, EC 4.4.1.5
   Reduced glutathione + Methylglyoxal -> (R)-S-Lactoylglutathione  (cytosol)
   Genes: WP_006297569.1

4. Hydroxyacylglutathione hydrolase, EC 3.1.2.6
   H2O + (R)-S-Lactoylglutathione -> Reduced glutathione + H+ + D-Lactate  (cytosol)
   Genes: WP_006297170.1

Subsystem: Methylglyoxal Metabolism